Organism: Dothistroma septosporum NZE10. Proteins placed by automatic annotation (unreviewed entries).

Sub-pathway: L-tryptophan from chorismate
Step 4 of 5: indole-3-glycerol-phosphate synthase (EC 4.1.1.48); phosphoribosylanthranilate isomerase (EC 5.3.1.24); anthranilate synthase (EC 4.1.3.27). Genes: trp2 (DOTSEDRAFT_67758, N1PZ53)
  1-(2-carboxyphenylamino)-1-deoxy-D-ribulose 5-phosphate + H(+) = (1S,2R)-1-C-(indol-3-yl)glycerol 3-phosphate + CO2 + H2O [RHEA:23476]
  N-(5-phospho-beta-D-ribosyl)anthranilate = 1-(2-carboxyphenylamino)-1-deoxy-D-ribulose 5-phosphate [RHEA:21540]
  chorismate + L-glutamine = anthranilate + pyruvate + L-glutamate + H(+) [RHEA:21732]
Step 5 of 5: tryptophan synthase (EC 4.2.1.20). Genes: DOTSEDRAFT_67928 (N1Q307)
  (1S,2R)-1-C-(indol-3-yl)glycerol 3-phosphate + L-serine = D-glyceraldehyde 3-phosphate + L-tryptophan + H2O [RHEA:10532]

Not placed at a step:
Other members. Genes: trp1 (DOTSEDRAFT_144117, N1Q4N0)

Pathway: L-tryptophan biosynthesis (amino-acid biosynthesis) in Dothistroma septosporum NZE10.
